# Ribosome - Tuwongella immobilis
KEGG pathway tim03010
Organism: Tuwongella immobilis (Prokaryotes > Bacteria > Planctomycetota > Tuwongella)
Genes are placed on KEGG's reference pathway by orthology. The organism may not use every step.
Only part of this genome's gene assignments is listed here.
Class: Genetic Information Processing > Translation

## Genes
GMBLW1_14630: 50s ribosomal protein l1 : 50S ribosomal protein L1 OS=Thermosipho melanesiensis (strain BI429 / DSM 12029) GN=rplA PE=3 SV=1: Ribosomal_L1 [K02863]
GMBLW1_12550: 50s ribosomal protein l15 : 50S ribosomal protein L15 OS=Coprobacillus sp. CAG:605 GN=rplO PE=3 SV=1: Ribosomal_L18e [K02876]
GMBLW1_12570: 50s ribosomal protein l18 : 50S ribosomal protein L18 OS=Pelobacter propionicus (strain DSM 2379) GN=rplR PE=3 SV=1: Ribosomal_L18p [K02881]
GMBLW1_12670: 50s ribosomal protein l22 : Marine sediment metagenome DNA, contig: S01H1_L00396 OS=marine sediment metagenome GN=S01H1_04180 PE=3 SV=1: Ribosomal_L22 [K02890]
GMBLW1_42820: 50s ribosomal protein l25 : 50S ribosomal protein L25 OS=Singulisphaera acidiphila (strain ATCC BAA-1392 / DSM 18658 / VKM B-2454 / MOB10) GN=rplY PE=3 SV=1: Ribosomal_L25p: Ribosomal_TL5_C [K02897]
GMBLW1_16990: 50s ribosomal protein l3 : 50S ribosomal protein L3 OS=Planctomyces maris DSM 8797 GN=rplC PE=3 SV=1: Ribosomal_L3 [K02906]
GMBLW1_32360: 30s ribosomal protein s1 : 30S ribosomal protein S1 OS=Isosphaera pallida (strain ATCC 43644 / DSM 9630 / IS1B) GN=Isop_1182 PE=3 SV=1: S1: S1: S1: S1: S1: S1 [K02945]
GMBLW1_21020: 30s ribosomal protein s21 : : Ribosomal_S21 [K02970]
GMBLW1_12660: 30s ribosomal protein s3 : 30S ribosomal protein S3 OS=Isosphaera pallida (strain ATCC 43644 / DSM 9630 / IS1B) GN=rpsC PE=3 SV=1: KH_2: Ribosomal_S3_C [K02982]
